MapMan bin: Cell wall organisation > cellulose > cellulose synthase complex (CSC) > CSC components > cellulose synthase (CesA)
Species: Musa acuminata
Database: MapMan bin assignment (PLAZA 5.0)
Identifier: 21.1.1.1.1
Parent bin: Cell wall organisation > cellulose > cellulose synthase complex (CSC) > CSC components

Genes assigned to this bin (14):
Ma01_g16360, Ma02_g21550, Ma05_g05810, Ma05_g15620, Ma06_g00590, Ma06_g33500, Ma07_g02070, Ma07_g20880, Ma08_g07800, Ma08_g33110, Ma09_g05430, Ma09_g11870, Ma09_g19060, Ma09_g19320
